Organism: Salinibacter ruber DSM 13855. Proteins placed by automatic annotation (unreviewed entries).

Sub-pathway: D-ribose 5-phosphate from D-ribulose 5-phosphate (non-oxidative stage)
Step 1 of 1: ribose-5-phosphate isomerase (EC 5.3.1.6). Genes: rpiA (SRU_0511, Q2S577)
  aldehydo-D-ribose 5-phosphate = D-ribulose 5-phosphate [RHEA:14657]

Sub-pathway: D-glyceraldehyde 3-phosphate and beta-D-fructose 6-phosphate from D-ribose 5-phosphate and D-xylulose 5-phosphate (non-oxidative stage)
Step 2 of 3: transaldolase (EC 2.2.1.2). Genes: tal (SRU_1940, Q2S181), tal (SRU_0276, Q2S5V9), tal (SRU_0080, Q2S6E8)
  D-sedoheptulose 7-phosphate + D-glyceraldehyde 3-phosphate = D-erythrose 4-phosphate + beta-D-fructose 6-phosphate [RHEA:17053]

Sub-pathway: D-ribulose 5-phosphate from D-glucose 6-phosphate (oxidative stage)
Step 1 of 3: glucose-6-phosphate dehydrogenase (NADP(+)) (EC 1.1.1.49); glucose-6-phosphate dehydrogenase [NAD(P)(+)] (EC 1.1.1.363). Genes: zwf (SRU_0078, Q2S6F0)
  D-glucose 6-phosphate + NADP(+) = 6-phospho-D-glucono-1,5-lactone + NADPH + H(+) [RHEA:15841]
Step 2 of 3: 6-phosphogluconolactonase (EC 3.1.1.31). Genes: pgl (SRU_0864, Q2S483)
  6-phospho-D-glucono-1,5-lactone + H2O = 6-phospho-D-gluconate + H(+) [RHEA:12556]

Pathway: pentose phosphate pathway (carbohydrate degradation) in Salinibacter ruber DSM 13855.
